# DNA replication - Geobacillus thermoleovorans KCTC 3570
KEGG pathway gtk03030
Organism: Geobacillus thermoleovorans KCTC 3570 (Prokaryotes > Bacteria > Bacilli > Geobacillus)
Projected from a reference pathway through KEGG orthologs, so not all of it need apply to this organism.
Class: Genetic Information Processing > Replication and repair

[Genes]
* GT3570_07005: DNA polymerase III subunit epsilon [K02342; EC 2.7.7.7]
* dnaE (GT3570_13455): DNA polymerase III subunit alpha [K02337; EC 2.7.7.7]
* polC (GT3570_05935): DNA polymerase III subunit alpha [K03763; EC 2.7.7.7]
* GT3570_00055: DNA polymerase III subunit gamma/tau [K02343; EC 2.7.7.7]
* GT3570_17270: DNA polymerase III subunit gamma/tau [K02343; EC 2.7.7.7]
* GT3570_00120: DNA polymerase III subunit delta' [K02341; EC 2.7.7.7]
* GT3570_12195: DNA polymerase III subunit delta [K02340; EC 2.7.7.7]
* GT3570_17165: DNA polymerase III subunit beta [K02338; EC 2.7.7.7]
* GT3570_17040: replicative DNA helicase [K02314; EC 5.6.2.3]
* GT3570_12050: DNA primase [K02316; EC 2.7.7.101]
* GT3570_15645: single-stranded DNA-binding protein [K03111]
* GT3570_17065: single-stranded DNA-binding protein [K03111]
* GT3570_06430: hypothetical protein [K03469; EC 3.1.26.4]
* GT3570_05670: ribonuclease HII [K03470; EC 3.1.26.4]
* GT3570_13210: ribonuclease HIII [K03471; EC 3.1.26.4]
* GT3570_13380: DNA polymerase I [K02335; EC 2.7.7.7]
* ligA (GT3570_01500): DNA ligase (NAD(+)) LigA [K01972; EC 6.5.1.2]
* GT3570_06780: AAA family ATPase [K10742; EC 5.6.2.3, 3.1.-.-]
